Receptor: Phex
Organism: Rattus norvegicus

Ligands in cell-cell communication lists:
- Mepe (Matrix extracellular phosphoglycoprotein): listed by ConnectomeDB2025; inferred from the human pair; PMID 15664000